Purine nucleoside salvage in Methylovulum psychrotolerans

Class: Purine metabolism. Proteins placed by automatic annotation (unreviewed entries).

Member: S-methyl-5'-thioinosine phosphorylase (EC 2.4.2.44). Genes: mtnP (AADEFJLK_00819, A0A1Z4BYR7)
  S-methyl-5'-thioinosine + phosphate = 5-(methylsulfanyl)-alpha-D-ribose 1-phosphate + hypoxanthine [RHEA:30643]
